L-valine biosynthesis in Propioniciclava tarda

Class: Amino-acid biosynthesis. Proteins placed by automatic annotation (unreviewed entries).

Sub-pathway: L-valine from pyruvate
Step 1 of 4: acetolactate synthase (EC 2.2.1.6). Genes: ET996_10260 (A0A4Q9KJF7), ilvN (ET996_10265, A0A4Q9KK88)
  2 pyruvate + H(+) = (2S)-2-acetolactate + CO2 [RHEA:25249]
Step 2 of 4: ketol-acid reductoisomerase (NADP(+)) (EC 1.1.1.86); ketol-acid reductoisomerase [NAD(P)(+)] (EC 1.1.1.383). Genes: ilvC (ET996_10270, A0A4Q9KJK6)
  (2R)-2,3-dihydroxy-3-methylbutanoate + NADP(+) = (2S)-2-acetolactate + NADPH + H(+) [RHEA:22068]
  (2R,3R)-2,3-dihydroxy-3-methylpentanoate + NADP(+) = (S)-2-ethyl-2-hydroxy-3-oxobutanoate + NADPH + H(+) [RHEA:13493]
Step 3 of 4: dihydroxy-acid dehydratase (EC 4.2.1.9). Genes: ilvD (ET996_00225, A0A4Q9KNG4)
  (2R)-2,3-dihydroxy-3-methylbutanoate = 3-methyl-2-oxobutanoate + H2O [RHEA:24809]
  (2R,3R)-2,3-dihydroxy-3-methylpentanoate = (S)-3-methyl-2-oxopentanoate + H2O [RHEA:27694]
Step 4 of 4: branched-chain-amino-acid transaminase (EC 2.6.1.42). Genes: ET996_10290 (A0A4V2JT20)
  L-isoleucine + 2-oxoglutarate = (S)-3-methyl-2-oxopentanoate + L-glutamate [RHEA:24801]
  L-valine + 2-oxoglutarate = 3-methyl-2-oxobutanoate + L-glutamate [RHEA:24813]
  L-leucine + 2-oxoglutarate = 4-methyl-2-oxopentanoate + L-glutamate [RHEA:18321]
